Lipoprotein biosynthesis (signal peptide cleavage) in Roseinatronobacter monicus

Class: Protein modification. Proteins placed by automatic annotation (unreviewed entries).

Other members. Genes: lspA (BD293_0511, A0A543KA33)
